Cysteine biosynthesis in Jejubacter calystegiae KSNA2

Genome GCF_005671395.1 (Gammaproteobacteria); 7 of 8 orthologous groups present.

- CysN, Sulfate adenylyltransferase large subunit (COG2895; EC 2.7.7.4): FEM41_RS00150 (WP_138093047.1, 475 aa)
  sulfate + ATP + H(+) = adenosine 5'-phosphosulfate + diphosphate
- CysC, Adenylylsulfate kinase (COG0529; EC 2.7.1.25): FEM41_RS00145 (WP_138093044.1, 201 aa)
  adenosine 5'-phosphosulfate + ATP = 3'-phosphoadenylyl sulfate + ADP + H(+)
- CysH, Phosphoadenylyl sulfate (PAPS) reductase (COG0175; EC 1.8.4.8): FEM41_RS00155 (WP_138093050.1, 302 aa), FEM41_RS00210 (WP_138093081.1, 244 aa)
  [thioredoxin]-disulfide + sulfite + adenosine 3',5'-bisphosphate + 2 H(+) = [thioredoxin]-dithiol + 3'-phosphoadenylyl sulfate
- CysJ, Sulfite reductase alpha subunit (flavoprotein) (COG0369; EC 1.8.1.2): FEM41_RS00220 (WP_138093087.1, 598 aa)
  hydrogen sulfide + 3 NADP(+) + 3 H2O = sulfite + 3 NADPH + 4 H(+)
- CysI, Sulfite reductase beta subunit (hemoprotein) (COG0155; EC 1.8.1.2): FEM41_RS00215 (WP_138093084.1, 570 aa)
  hydrogen sulfide + 3 NADP(+) + 3 H2O = sulfite + 3 NADPH + 4 H(+)
- CysE, Serine acetyltransferase (COG1045; EC 2.3.1.30): FEM41_RS05240 (WP_138094989.1, 150 aa), FEM41_RS06170 (WP_138095157.1, 273 aa), FEM41_RS21590 (WP_138099291.1, 169 aa)
  L-serine + acetyl-CoA = O-acetyl-L-serine + CoA
- CysK, Cysteine synthase (COG0031; EC 2.5.1.47): FEM41_RS11060 (WP_138096025.1, 348 aa), FEM41_RS22945 (WP_138098791.1, 323 aa), FEM41_RS22965 (WP_138098799.1, 303 aa)
  O-acetyl-L-serine + hydrogen sulfide = L-cysteine + acetate
Not found in this genome: MET3 (COG2046)
